D-alanine biosynthesis in Xenorhabdus japonica

Class: Amino-acid biosynthesis. Proteins placed by automatic annotation (unreviewed entries).

Sub-pathway: D-alanine from L-alanine
Step 1 of 1: alanine racemase (EC 5.1.1.1). Genes: SAMN05421579_11811 (A0A1I5BDR7), SAMN05421579_14818 (A0A1I5DXL5)
  L-alanine = D-alanine [RHEA:20249]
